Organism: Kocuria palustris PEL. Proteins placed by automatic annotation (unreviewed entries).

Other members. Genes: C884_01499 (M2WAW1), pafA (C884_01498, M2X901)

Pathway: proteasomal Pup-dependent pathway (protein degradation) in Kocuria palustris PEL.
